EMBL GEMs Heliobacterium modesticaldum Ice1 Ice1 ATCC 51547: Alternate Carbon Metabolism
Organism: Heliobacterium modesticaldum Ice1 Ice1 ATCC 51547
54 reactions and 55 genes.
The model file names no subsystems; reactions are grouped by the subsystem or pathway that their identifiers have in BiGG, VMH, KEGG or MetaCyc, so a group may be only a fragment of its pathway.

- NAD+ + Butanol <=> Butanal + H+ + NADH in the cytosol. Alcohol dehydrogenase (butanol) (EC 1.1.1, 1.1.1.-), no gene assigned.
- Allantoate + 2 H+ + 2 H2O => CO2 + 2 Ammonium + (-)-Ureidoglycolate in the cytosol. Allantoate amidohydrolase (EC 3.5.3.9), no gene assigned.
- N-Acetyl-D-mannosamine + ATP => N-Acetyl-D-mannosamine 6-phosphate + ADP + H+ in the cytosol. N-acetyl-D-mannosamine kinase (EC 2.7.1.60), no gene assigned.
- N-Acetyl-D-mannosamine 6-phosphate <=> N-Acetyl-D-glucosamine 6-phosphate in the cytosol. N-acetylmannosamine 6-phosphate epimerase (EC 5.1.3.9), no gene assigned.
- D Arabinose <=> D-Ribulose in the cytosol. L-fucose isomerase (EC 5.3.1.3), encoded by WP_012283614.1.
- L-Arabinose <=> L-Ribulose in the cytosol. L-arabinose isomerase (EC 5.3.1.4), no gene assigned.
- ATP + L-Ribulose => ADP + H+ + L-Ribulose 5-phosphate in the cytosol. L-ribulokinase (L-ribulose) (EC 2.7.1.16), no gene assigned.
- L-Ribulose 5-phosphate <=> D-Xylulose 5-phosphate in the cytosol. L-ribulose-phosphate 4-epimerase (EC 5.1.3.4), encoded by WP_012282800.1.
- H2O + Cyclic diguanosine monophosphate => H+ + 5-Phosphoguanylyl(3->5)guanosine in the cytosol. 3,5-cyclic-nucleotide phosphodiesterase, encoded by WP_012281533.1 or WP_012281733.1 or WP_012282262.1 or WP_012282593.1 or WP_041313778.1 or WP_083765017.1 or WP_083765188.1 or WP_083765204.1 or WP_083765260.1.
- ATP + Deoxyribose => 2-Deoxy-D-ribose 5-phosphate + ADP + H+ in the cytosol. Deoxyribokinase (EC 2.7.1.15), encoded by WP_012283463.1.
- 2-Deoxy-D-ribose 5-phosphate => Acetaldehyde + Glyceraldehyde 3-phosphate in the cytosol. Deoxyribose-phosphate aldolase (EC 4.1.2.4), encoded by WP_012283499.1.
- Acetaldehyde + H2O + NAD+ => Acetate + 2 H+ + NADH in the cytosol. Aldehyde dehydrogenase (acetaldehyde, NAD) (EC 1.2.1.5), encoded by WP_083765279.1.
- D-Tagatose 1,6-biphosphate <=> Dihydroxyacetone phosphate + Glyceraldehyde 3-phosphate in the cytosol. Tagatose-bisphosphate aldolase (EC 4.1.2.40), no gene assigned.
- Dihydroxyacetone phosphate + H2O => Dihydroxyacetone + Phosphate in the cytosol. Alkaline phosphatase (EC 3.1.3.2), encoded by WP_012283788.1.
- Dihydroxyacetone + Phosphoenolpyruvate => Dihydroxyacetone phosphate + Pyruvate in the cytosol. Dihydroxyacetone phosphotransferase (EC 2.7.1.121), encoded by WP_012282243.1 and WP_012282244.1 and WP_012282245.1 and WP_012282246.1 and WP_012282247.1.
- Glycerol 3-phosphate + NADP+ <=> Dihydroxyacetone phosphate + H+ + NADPH in the cytosol. Glycerol-3-phosphate dehydrogenase (NADP) (EC 1.1.1.94), encoded by WP_012283046.1.
- 2-Deoxy-D-ribose 1-phosphate <=> 2-Deoxy-D-ribose 5-phosphate in the cytosol. Phosphopentomutase 2 (deoxyribose) (EC 5.4.2.7), encoded by WP_012281618.1.
- H2O + Sucrose 6-phosphate => D-Fructose + D-Glucose 6-phosphate in the cytosol. Beta-fructofuranosidase (EC 3.2.1.26), encoded by WP_012283443.1.
- ATP + D-Fructose => ADP + D-Fructose 6-phosphate + H+ in the cytosol. Hexokinase (D-fructose:ATP) (EC 2.7.1.4), encoded by WP_012282313.1.
- D-Mannose 6-phosphate <=> D-Fructose 6-phosphate in the cytosol. Mannose-6-phosphate isomerase (EC 5.3.1.8), encoded by WP_012283392.1.
- D-Glucose 1-phosphate <=> D-Glucose 6-phosphate in the cytosol. Phosphoglucomutase (EC 5.4.2.5), encoded by WP_012281797.1 or WP_012281869.1 or WP_012281914.1 or WP_012282611.1.
- Galactitol 1-phosphate + NAD+ <=> H+ + NADH + D-Tagatose 6-phosphate in the cytosol. Galactitol-1-phosphate dehydrogenase (EC 1.1.1.251, 1.1.1.), no gene assigned.
- ATP + D-Tagatose 6-phosphate => ADP + H+ + D-Tagatose 1,6-biphosphate in the cytosol. Phosphofructokinase (EC 2.7.1.56), encoded by WP_012281252.1.
- ATP + Glycerol => ADP + Glycerol 3-phosphate + H+ in the cytosol. Glycerol kinase (EC 2.7.1.30), encoded by WP_041313517.1.
- ATP + D-Mannose => ADP + H+ + D-Mannose 6-phosphate in the cytosol. Hexokinase (D-mannose:ATP) (EC 2.7.1.7), encoded by WP_012282313.1.
- D-Mannose 1-phosphate <=> D-Mannose 6-phosphate in the cytosol. Phosphomannomutase (EC 5.4.2.8), encoded by WP_012281869.1 or WP_012281914.1 or WP_012283392.1.
- H+ + Hydroxypyruvate + NADH => (R)-Glycerate + NAD+ in the cytosol. Hydroxypyruvate reductase (NADH) (EC 1.1.1.81), encoded by WP_012282100.1 or WP_012282233.1 or WP_041314766.1.
- H+ + Hydroxypyruvate + NADPH => (R)-Glycerate + NADP+ in the cytosol. Hydroxypyruvate reductase (NADPH) (EC 1.1.1.81), encoded by WP_041314766.1.
- H2O + L-Lactaldehyde + NAD+ => 2 H+ + L-Lactate + NADH in the cytosol. Lactaldehyde dehydrogenase (EC 1.2.1.22), encoded by WP_083765279.1.
- ATP + CoA + Phenylacetic acid => AMP + Phenylacetyl-CoA + Diphosphate in the cytosol. Phenylacetate-CoA ligase (EC 6.2.1.30), encoded by WP_012281460.1 or WP_012282553.1 or WP_012283594.1.
- 2-Phosphoglycolate + H2O => Glycolate + Phosphate in the cytosol. Phosphoglycolate phosphatase (EC 3.1.3.18), encoded by WP_012281546.1 or WP_012282695.1 or WP_083765029.1.
- Glycolate + Menaquinone 8 => Glyoxylate + Menaquinol 8 in the cytosol. Glycolate oxidase, encoded by WP_012281568.1 and WP_012283634.1.
- 2-Oxobutanoate + CoA + Ferredoxin (oxidized form 4:2) <=> CO2 + H+ + Propanoyl-CoA + Ferredoxin (reduced form 4:2) in the cytosol. Pyruvate synthase, encoded by WP_012281573.1 and WP_012281574.1 and WP_012281575.1 and WP_012281576.1.
- 4-Methyl-2-oxopentanoate + CoA + Ferredoxin (oxidized form 4:2) <=> CO2 + H+ + Isovaleryl-CoA + Ferredoxin (reduced form 4:2) in the cytosol. 4-methyl-2-oxopentaoate dehydrogenase (ferredoxin), encoded by WP_012281573.1 and WP_012281574.1 and WP_012281575.1 and WP_012281576.1.
- 3-Methyl-2-oxobutanoate + CoA + Ferredoxin (oxidized form 4:2) <=> CO2 + H+ + Isobutyryl-CoA + Ferredoxin (reduced form 4:2) in the cytosol. 3-methyl-2-oxobutanoate dehydrogenase (ferredoxin), encoded by WP_012281573.1 and WP_012281574.1 and WP_012281575.1 and WP_012281576.1.
- (S)-3-Methyl-2-oxopentanoate + CoA + Ferredoxin (oxidized form 4:2) <=> CO2 + H+ + 2-Methylbutanoyl-CoA + Ferredoxin (reduced form 4:2) in the cytosol. 3-methyl-2-oxopentanoate dehydrogenase (ferredoxin), encoded by WP_012281573.1 and WP_012281574.1 and WP_012281575.1 and WP_012281576.1.
- Succinyl-CoA + 3-Methylbutanoic acid <=> Succinate + Isovaleryl-CoA in the cytosol. 3-oxoacid CoA-transferase (Succinyl-CoA: 3-methylbutanoate), encoded by WP_012282590.1.
- Propanoyl-CoA + Succinate => Propionate (n-C3:0) + Succinyl-CoA in the cytosol. Propanoyl-CoA: succinate CoA-transferase (EC 2.8.3.1), encoded by WP_012281588.1 or WP_012282536.1.
- ADP + Propanoyl phosphate <=> ATP + Propionate (n-C3:0) in the cytosol. Propionate kinase (EC 2.7.2.15), encoded by WP_012283213.1.
- Phosphate + Propanoyl-CoA => CoA + Propanoyl phosphate in the cytosol. Phosphate acetyltransferase (EC 2.3.1.8), no gene assigned.
- Alpha-D-Ribose 1-phosphate <=> Alpha-D-Ribose 5-phosphate in the cytosol. Phosphopentomutase (EC 5.4.2, 5.4.2.2, 5.4.2.7), encoded by WP_012281618.1 or WP_012281869.1 or WP_012281914.1.
- ATP + D-Ribose => ADP + H+ + Alpha-D-Ribose 5-phosphate in the cytosol. Ribokinase (EC 2.7.1.15), encoded by WP_012283463.1.
- H2O + Sucrose => D-Fructose + D-Glucose in the cytosol. Sucrose hydrolyzing enzyme (EC 3.2.1.48), encoded by WP_012283443.1.
- H2O + Alpha,alpha'-Trehalose 6-phosphate => D-Glucose 6-phosphate + D-Glucose in the cytosol. Trehalose-6-phosphate hydrolase (EC 3.2.1.93), encoded by WP_083765055.1.
- UDPglucose <=> UDPgalactose in the cytosol. UDPglucose 4-epimerase (EC 5.1.3.2), encoded by WP_012281917.1 or WP_012281956.1 or WP_012282049.1.
- Maltose + Maltotriose => D-Glucose + Maltotetraose in the cytosol. Amylomaltase (maltotriose) (EC 2.4.1.25), encoded by WP_012281806.1.
- Maltose + Maltotetraose => D-Glucose + Maltopentaose in the cytosol. Amylomaltase (maltotetraose) (EC 2.4.1.25), encoded by WP_012281806.1.
- Maltose + Maltopentaose => D-Glucose + Maltohexaose in the cytosol. Amylomaltase (maltopentaose) (EC 2.4.1.25), encoded by WP_012281806.1.
- Maltose + Maltohexaose => D-Glucose + Maltoheptaose in the cytosol. Amylomaltase (maltohexaose) (EC 2.4.1.25), encoded by WP_012281806.1.
- H2O + Maltoheptaose => D-Glucose + Maltohexaose in the cytosol. Maltodextrin glucosidase (maltoheptaose) (EC 3.2.1.20), encoded by WP_083765055.1.
- H2O + Maltohexaose => D-Glucose + Maltopentaose in the cytosol. Maltodextrin glucosidase (maltohexaose) (EC 3.2.1.20), encoded by WP_083765055.1.
- H2O + Maltopentaose => D-Glucose + Maltotetraose in the cytosol. Maltodextrin glucosidase (maltopentaose) (EC 3.2.1.74), encoded by WP_083765055.1.
- H2O + Maltotetraose => D-Glucose + Maltotriose in the cytosol. Maltodextrin glucosidase (maltotetraose), encoded by WP_083765055.1.
- H2O + Maltotriose => D-Glucose + Maltose in the cytosol. Maltodextrin glucosidase (maltotriose) (EC 3.2.1.20), encoded by WP_083765055.1.

Genes: WP_083765279.1, WP_012283788.1, WP_012281806.1, WP_012283614.1, WP_012281533.1, WP_012281733.1, WP_012282262.1, WP_012282593.1, WP_041313778.1, WP_083765017.1, WP_083765188.1, WP_083765204.1, WP_083765260.1, WP_012282243.1, WP_012282244.1, WP_012282245.1, WP_012282246.1, WP_012282247.1, WP_012283463.1, WP_012283499.1, WP_012283443.1, WP_012283046.1, WP_012281568.1, WP_012283634.1, WP_041313517.1, WP_012282313.1, WP_012282100.1, WP_012282233.1, WP_041314766.1, WP_012283392.1, WP_083765055.1, WP_012282590.1, WP_012281460.1, WP_012282553.1, WP_012283594.1, WP_012281252.1, WP_012281546.1, WP_012282695.1, WP_083765029.1, WP_012281797.1, WP_012281869.1, WP_012281914.1, WP_012282611.1, WP_012281573.1, WP_012281574.1, WP_012281575.1, WP_012281576.1, WP_012283213.1, WP_012281588.1, WP_012282536.1, WP_012281618.1, WP_012282800.1, WP_012281917.1, WP_012281956.1, WP_012282049.1